Vitamin B6 metabolism in Arcobacter butzleri ED 1
Subsystem of AGORA2 Arcobacter butzleri ED 1, a genome-scale metabolic model of Arcobacter butzleri ED 1, version 2.01. It holds 14 reactions and 19 genes.

1. Erythrose 4-phosphate dehydrogenase, EC 1.2.1.72
   D-Erythrose 4-phosphate + H2O + NAD+ ⇌ 4-Phospho-D-erythronate + 2 H+ + NADH  (cytosol)
   Genes: 944546.4.133.peg or 944546.4.1937.peg

2. Erythronate 4-phosphate (4per) dehydrogenase, EC 1.1.1.290
   4-Phospho-D-erythronate + NAD+ ⇌ H+ + NADH + 2-Oxo-3-hydroxy-4-phosphobutanoate  (cytosol)
   Genes: 944546.4.1865_4.peg or 944546.4.260_4.peg

3. O-Phospho-4-hydroxy-L-threonine:2-oxoglutarate aminotransferase, EC 2.6.1.52
   L-glutamate + 2-Oxo-3-hydroxy-4-phosphobutanoate ⇌ 2-Oxoglutarate + O-Phospho-4-hydroxy-L-threonine  (cytosol)
   Genes: 944546.4.126.peg

4. 4-Hydroxy-L-threonine synthase, EC 4.2.3.1
   H2O + O-Phospho-4-hydroxy-L-threonine → 4-Hydroxy-L-threonine + phosphate  (cytosol)
   Genes: ABED_RS10900 or WP_014469356.1 or ABED_RS09640 or WP_041650961.1

5. NAD-dependent threonine 4-phosphate dehydrogenase, EC 1.1.1.262
   NAD+ + O-Phospho-4-hydroxy-L-threonine ⇌ 2-Amino-3-oxo-4-phosphonooxybutyrate + H+ + NADH  (cytosol)
   Genes: 944546.4.610_6.peg

6. 4-hydroxythreonine-4-phosphate dehydrogenase, EC 1.1.1.262
   2-Amino-3-oxo-4-phosphonooxybutyrate + H+ → 3-Amino-2-oxopropyl phosphate + CO2  (cytosol)
   Genes: ABED_RS03105 or WP_014468359.1

7. pyridoxine 5-phosphate synthase, EC 2.6.99.2
   3-Amino-2-oxopropyl phosphate + 1-deoxy-D-xylulose 5-phosphate → 2 H2O + H+ + Pyridoxine 5-phosphate + phosphate  (cytosol)
   Genes: 944546.4.611.peg

8. Pyridoxine 5-Phosphate Oxidase, EC 1.4.3.5
   O2 + Pyridoxine 5-phosphate → Hydrogen peroxide + Pyridoxal 5-phosphate  (cytosol)
   Genes: 944546.4.1438.peg

9. pyridoxine 5-phosphate oxidase (anaerboic, EC 1.4.3.5
   NAD+ + Pyridoxine 5-phosphate → H+ + NADH + Pyridoxal 5-phosphate  (cytosol)

10. 4-(phosphonooxy)threonine:NAD oxidoreductase
   NAD+ + O-Phospho-4-hydroxy-L-threonine ⇌ 3-Amino-2-oxopropyl phosphate + CO2 + NADH  (cytosol)
   Genes: WP_014468359.1 or ABED_RS03105

11. Pyridoxamine Kinase, EC 2.7.1.35
   ATP + Pyridoxamine → ADP + H+ + Pyridoxamine 5-phosphate  (cytosol)
   Genes: ABED_RS09510 or WP_012147924.1

12. Pyridoxamine 5-Phosphate Oxidase, EC 1.4.3.5
   H2O + O2 + Pyridoxamine 5-phosphate → Hydrogen peroxide + Ammonium + Pyridoxal 5-phosphate  (cytosol)
   Genes: ABED_RS07300 or WP_014468965.1 or WP_014469019.1

13. Pyridoxal Kinase, EC 2.7.1.35
   ATP + Pyridoxal → ADP + H+ + Pyridoxal 5-phosphate  (cytosol)
   Genes: WP_012147924.1 or ABED_RS09510

14. Pyridoxine Kinase, EC 2.7.1.35
   ATP + Pyridoxine → ADP + H+ + Pyridoxine 5-phosphate  (cytosol)
   Genes: ABED_RS09510 or WP_012147924.1